EMBL GEMs Actinomyces dentalis DSM 19115: Transport, extracellular
Organism: Actinomyces dentalis DSM 19115
36 reactions and 27 genes.
The model file names no subsystems; reactions are grouped by the subsystem or pathway that their identifiers have in BiGG, VMH, KEGG or MetaCyc, so a group may be only a fragment of its pathway.

1. Acetaldehyde reversible transport (ACALDt)
   Acetaldehyde [extracellular space] ⇌ Acetaldehyde [cytosol]
   Genes: none (spontaneous)

2. N-acetyl-D-mannosamine transport via PTS (ACMANApts)
   Phosphoenolpyruvate [cytosol] + N-Acetyl-D-mannosamine [extracellular space] → N-Acetyl-D-mannosamine 6-phosphate [cytosol] + Pyruvate [cytosol]
   Genes: G446_RS0102255 [WP_026408909_1] and G446_RS0106810 [WP_026409600_1] and G446_RS0106820 [WP_026409602_1] and ptsP [WP_026410613_1] and G446_RS0106815 [WP_034469506_1]

3. 2 oxoglutarate reversible transport via symport (AKGt2r)
   2-Oxoglutarate [extracellular space] + H+ [extracellular space] ⇌ 2-Oxoglutarate [cytosol] + H+ [cytosol]
   Genes: G446_RS15170 [WP_084778819_1]

4. L alanine reversible transport via proton symport (ALAt2r)
   L-Alanine [extracellular space] + H+ [extracellular space] ⇌ L-Alanine [cytosol] + H+ [cytosol]
   Genes: G446_RS0105900 [WP_026409462_1] or G446_RS17490 [WP_034470227_1] or G446_RS17500 [WP_084779189_1]

5. Alanine-Sodium symporter (ALAt4)
   L-Alanine [extracellular space] + Sodium [extracellular space] → L-Alanine [cytosol] + Sodium [cytosol]
   Genes: WP_084778825.1

6. L-asparate transport via proton symport (3 H) (ASPt2_3)
   L-Aspartate [extracellular space] + 3 H+ [extracellular space] → L-Aspartate [cytosol] + 3 H+ [cytosol]
   Genes: G446_RS0110555 [WP_026410121_1]

7. Choline transport via proton symport (CHLt2)
   Choline [extracellular space] + H+ [extracellular space] ⇌ Choline [cytosol] + H+ [cytosol]
   Genes: WP_084779112.1

8. CO2 transporter via diffusion (CO2t)
   CO2 [extracellular space] ⇌ CO2 [cytosol]
   Genes: none (spontaneous)

9. D lactate transport via proton symport (D_LACt2)
   H+ [extracellular space] + D-Lactate [extracellular space] ⇌ H+ [cytosol] + D-Lactate [cytosol]
   Genes: G446_RS0100910 [WP_026408703_1]

10. Ethanolamine transport via diffusion  extracellular (ETHAt)
   Ethanolamine [extracellular space] ⇌ Ethanolamine [cytosol]

11. Fructose transport via PEP:Pyr PTS (f6p generating) (FRUpts2)
   Phosphoenolpyruvate [cytosol] + D-Fructose [extracellular space] → D-Fructose 6-phosphate [cytosol] + Pyruvate [cytosol]
   Genes: G446_RS0102255 [WP_026408909_1] and G446_RS0106810 [WP_026409600_1] and G446_RS0106820 [WP_026409602_1] and ptsP [WP_026410613_1] and G446_RS0106815 [WP_034469506_1]

12. L-fucose transport via proton symport (FUCt)
   L-Fucose [extracellular space] + H+ [extracellular space] ⇌ L-Fucose [cytosol] + H+ [cytosol]
   Genes: fucP [WP_026409210_1]

13. Fumarate transport via proton symport (3 H) (FUMt2_3)
   Fumarate [extracellular space] + 3 H+ [extracellular space] → Fumarate [cytosol] + 3 H+ [cytosol]
   Genes: G446_RS0110555 [WP_026410121_1]

14. Glycolate transport via proton symport, reversible (GLYCLTt2r)
   Glycolate [extracellular space] + H+ [extracellular space] ⇌ Glycolate [cytosol] + H+ [cytosol]
   Genes: G446_RS0100910 [WP_026408703_1]

15. Glycine reversible transport via proton symport (GLYt2r)
   Glycine [extracellular space] + H+ [extracellular space] ⇌ Glycine [cytosol] + H+ [cytosol]
   Genes: G446_RS0105900 [WP_026409462_1]

16. Guanine reversible transport via proton symport (GUAt2r)
   Guanine [extracellular space] + H+ [extracellular space] → Guanine [cytosol] + H+ [cytosol]
   Genes: G446_RS0103250 [WP_026409062_1]

17. H2O transport via diffusion (H2Ot)
   H2O [extracellular space] ⇌ H2O [cytosol]
   Genes: none (spontaneous)

18. H2St
   Hydrogen sulfide [extracellular space] ⇌ Hydrogen sulfide [cytosol]
   Genes: none (spontaneous)

19. Hypoxanthine reversible transport via proton symport (HXANt2r)
   H+ [extracellular space] + Hypoxanthine [extracellular space] → H+ [cytosol] + Hypoxanthine [cytosol]
   Genes: G446_RS0103250 [WP_026409062_1]

20. Potassium reversible transport  via proton symport (Kt2r)
   H+ [extracellular space] + Potassium [extracellular space] → H+ [cytosol] + Potassium [cytosol]
   Genes: G446_RS17665 [WP_084779210_1] or (G446_RS0101160 [WP_026408742_1] and WP_084778821.1)

21. Lactose transport via proton symport (LCTSt)
   H+ [extracellular space] + Lactose [extracellular space] ⇌ H+ [cytosol] + Lactose [cytosol]

22. L lactate reversible transport via proton symport (L_LACt2r)
   H+ [extracellular space] + L-Lactate [extracellular space] ⇌ H+ [cytosol] + L-Lactate [cytosol]
   Genes: G446_RS0100910 [WP_026408703_1]

23. L lysine reversible transport via proton symport (LYSt2r)
   H+ [extracellular space] + L-Lysine [extracellular space] → H+ [cytosol] + L-Lysine [cytosol]
   Genes: G446_RS0114395 [WP_084779279_1]

24. Malate transport via proton symport (3 H) (MALt2_3)
   3 H+ [extracellular space] + L-Malate [extracellular space] → 3 H+ [cytosol] + L-Malate [cytosol]
   Genes: G446_RS0110555 [WP_026410121_1]

25. Maltotetraose transport via ABC system (MALTTTRabc), EC 3.6.3
   ATP [cytosol] + H2O [cytosol] + Maltotetraose [extracellular space] → ADP [cytosol] + H+ [cytosol] + Maltotetraose [cytosol] + Phosphate [cytosol]
   Genes: G446_RS0112300 [WP_026410360_1] and WP_051285991.1 and G446_RS0112310 [WP_084779233_1]

26. Sodium proton antiporter  HNA is 11 (NAt3_1)
   Sodium [cytosol] + H+ [extracellular space] → H+ [cytosol] + Sodium [extracellular space]
   Genes: G446_RS0108010 [WP_026409767_1]

27. Nicotinamide acid uptake (NCAMUP)
   Nicotinamide [extracellular space] → Nicotinamide [cytosol]

28. Ammonia reversible transport (NH4t)
   Ammonium [extracellular space] ⇌ Ammonium [cytosol]
   Genes: none (spontaneous)

29. O2 transport  diffusion (O2t)
   O2 [extracellular space] ⇌ O2 [cytosol]
   Genes: none (spontaneous)

30. Phosphate reversible transport via symport (PIt2r)
   H+ [extracellular space] + Phosphate [extracellular space] ⇌ H+ [cytosol] + Phosphate [cytosol]
   Genes: G446_RS0110355 [WP_051285913_1]

31. L proline reversible transport via proton symport (PROt2r)
   H+ [extracellular space] + L-Proline [extracellular space] ⇌ H+ [cytosol] + L-Proline [cytosol]
   Genes: putP [WP_026409917_1] or G446_RS18095 [WP_084779264_1]

32. Putrescine transport in via proton symport, reversible (PTRCt2)
   H+ [extracellular space] + Putrescine [extracellular space] → H+ [cytosol] + Putrescine [cytosol]

33. Spermidine transport out via proton antiport (SPMDt3)
   Spermidine [cytosol] + H+ [extracellular space] → H+ [cytosol] + Spermidine [extracellular space]
   Genes: G446_RS15125 [WP_084778789_1]

34. Succintate transport via proton symport (3 H) (SUCCt2_3)
   3 H+ [extracellular space] + Succinate [extracellular space] → 3 H+ [cytosol] + Succinate [cytosol]
   Genes: G446_RS0110555 [WP_026410121_1]

35. Thymidine transport in via sodium symport (THMDt4)
   Sodium [extracellular space] + Thymidine [extracellular space] → Sodium [cytosol] + Thymidine [cytosol]

36. Thiamine transport in via proton symport (THMt2)
   H+ [extracellular space] + Thiamin [extracellular space] → H+ [cytosol] + Thiamin [cytosol]